Organism: Medicago truncatula
Source: MapMan bin assignment (PLAZA 5.0)

Genes assigned to this bin (2):
- Medtr5g068580
- Medtr8g012900

MapMan bin: Solute transport > carrier-mediated transport > VIT family > metal cation transporter (MEB)
Identifier: 24.2.12.2
Parent bin: Solute transport > carrier-mediated transport > VIT family
